Chorismate biosynthesis in Pustulibacterium marinum

Class: Metabolic intermediate biosynthesis. Proteins placed by automatic annotation (unreviewed entries).

Sub-pathway: chorismate from D-erythrose 4-phosphate and phosphoenolpyruvate
Step 3 of 7: 3-dehydroquinate dehydratase (EC 4.2.1.10). Genes: aroQ (SAMN05216480_102127, A0A1I7FQQ1)
  3-dehydroquinate = 3-dehydroshikimate + H2O [RHEA:21096]
Step 4 of 7: shikimate dehydrogenase (NADP(+)) (EC 1.1.1.25). Genes: aroE (SAMN05216480_10957, A0A1I7HHI8)
  shikimate + NADP(+) = 3-dehydroshikimate + NADPH + H(+) [RHEA:17737]
Step 5 of 7: shikimate kinase (EC 2.7.1.71). Genes: aroK (SAMN05216480_102153, A0A1I7FRJ1)
  shikimate + ATP = 3-phosphoshikimate + ADP + H(+) [RHEA:13121]
Step 6 of 7: 3-phosphoshikimate 1-carboxyvinyltransferase (EC 2.5.1.19). Genes: aroA (SAMN05216480_10598, A0A1I7GNA2)
  3-phosphoshikimate + phosphoenolpyruvate = 5-O-(1-carboxyvinyl)-3-phosphoshikimate + phosphate [RHEA:21256]
Step 7 of 7: chorismate synthase (EC 4.2.3.5). Genes: aroC (SAMN05216480_11570, A0A1I7IEE7)
  5-O-(1-carboxyvinyl)-3-phosphoshikimate = chorismate + phosphate [RHEA:21020]
